KBase model GCF_000283555.1: Amino sugar and nucleotide sugar metabolism
Organism: Candidatus Arthromitus sp. SFB-rat-Yit
15 reactions and 15 genes.
The model file names no subsystems; reactions are grouped by the subsystem or pathway that their identifiers have in BiGG, VMH, KEGG or MetaCyc, so a group may be only a fragment of its pathway.

- Neu5Ac <-> Pyruvate + N-Acetyl-D-mannosamine in the cytosol. N-Acetylneuraminate pyruvate-lyase (N-acetyl-D-mannosamine-forming) (EC 2.7.1.59, 4.1.3.3, 4.2.1.66), encoded by RATSFB_RS01255.
- H2O + UDP-N-acetylglucosamine <-> UDP + N-Acetyl-D-mannosamine in the cytosol. UDP-N-acetyl-D-glucosamine 2-epimerase (EC 3.2.1.183, 5.1.3.14), encoded by RATSFB_RS05910.
- ATP + N-Acetyl-D-mannosamine <-> ADP + H+ + N-Acetylmannosamine 6-phosphate in the cytosol. ATP:N-acyl-D-mannosamine 6-phosphotransferase (EC 2.7.1.60), encoded by RATSFB_RS01265.
- N-Acetyl-D-glucosamine 6-phosphate <-> N-Acetylmannosamine 6-phosphate in the cytosol. N-Acetyl-D-glucosamine 6-phosphate 2-epimerase (EC 5.1.3.9), encoded by RATSFB_RS01195 and RATSFB_RS01250.
- CTP + Neu5Ac -> PPi + H+ + CMP-N-acetylneuraminate in the cytosol. CTP:N-acetylneuraminate cytidylyltransferase (EC 2.7.7.43), encoded by RATSFB_RS03065.
- H2O + N-Acetyl-D-glucosamine 6-phosphate <-> Acetate + D-Glucosamine phosphate in the cytosol. N-Acetyl-D-glucosamine-6-phosphate amidohydrolase (EC 3.5.1.25), encoded by RATSFB_RS05860.
- H2O + D-Glucosamine phosphate -> NH3 + D-fructose-6-phosphate in the cytosol. D-glucosamine-6-phosphate aminohydrolase (ketol isomerizing) (EC 3.5.99.6), encoded by RATSFB_RS00930.
- D-Glucosamine1-phosphate <-> D-Glucosamine phosphate in the cytosol. D-Glucosamine 1-phosphate 1,6-phosphomutase (EC 5.4.2.10), encoded by RATSFB_RS06260.
- NADP + UDP-MurNAc <-> NADPH + H+ + UDP-N-acetylglucosamine enolpyruvate in the cytosol. UDP-N-acetylmuramate:NADP+ oxidoreductase (EC 1.1.1.158, 1.3.1.98), encoded by RATSFB_RS00465.
- UDP-N-acetylglucosamine + Phosphoenolpyruvate <-> Phosphate + UDP-N-acetylglucosamine enolpyruvate in the cytosol. Phosphoenolpyruvate:UDP-N-acetyl-D-glucosamine 1-carboxyvinyl-transferase (EC 2.5.1.7), encoded by RATSFB_RS07040 and RATSFB_RS05905.
- H2O + Chitobiose -> 2 N-Acetyl-D-glucosamine in the cytosol. chitobiose N-acetylglucosaminohydrolase (EC 3.2.1.52), encoded by RATSFB_RS02560.
- Acetyl-CoA + D-Glucosamine1-phosphate -> CoA + H+ + N-Acetyl-D-glucosamine1-phosphate in the cytosol. Acetyl-CoA:D-glucosamine-1-phosphate N-acetyltransferase (EC 2.3.1.157), encoded by RATSFB_RS06840.
- UTP + N-Acetyl-D-glucosamine1-phosphate <-> PPi + UDP-N-acetylglucosamine in the cytosol. UTP:N-acetyl-alpha-D-glucosamine-1-phosphate uridylyltransferase (EC 2.7.7.23), encoded by RATSFB_RS06840.
- UDP-N-acetylglucosamine <-> UDP-N-acetyl-D-galactosamine in the cytosol. UDP-N-acetyl-D-glucosamine 4-epimerase (EC 5.1.3.2, 5.1.3.7), encoded by RATSFB_RS01570.
- UDP-N-acetylglucosamine <-> UDP-N-acetyl-D-mannosamine in the cytosol. UDP-N-acetyl-D-glucosamine 2-epimerase (EC 5.1.3.14), encoded by RATSFB_RS05910.